Dimethylallyl diphosphate biosynthesis in Megasphaera micronuciformis F0359

Class: Isoprenoid biosynthesis. Proteins placed by automatic annotation (unreviewed entries).

Sub-pathway: dimethylallyl diphosphate from (2E)-4-hydroxy-3-methylbutenyl diphosphate
Step 1 of 1: 4-hydroxy-3-methylbut-2-enyl diphosphate reductase (EC 1.17.7.4). Genes: ispH (HMPREF9429_01619, E2ZDB5)
  dimethylallyl diphosphate + 2 oxidized [2Fe-2S]-[ferredoxin] + H2O = (2E)-4-hydroxy-3-methylbut-2-enyl diphosphate + 2 reduced [2Fe-2S]-[ferredoxin] + 2 H(+) [RHEA:24825]
  isopentenyl diphosphate + 2 oxidized [2Fe-2S]-[ferredoxin] + H2O = (2E)-4-hydroxy-3-methylbut-2-enyl diphosphate + 2 reduced [2Fe-2S]-[ferredoxin] + 2 H(+) [RHEA:24488]
